N(7)-methylguanine-tRNA biosynthesis in Acinetobacter brisouii CIP 110357

Class: tRNA modification. Proteins placed by automatic annotation (unreviewed entries).

Member: tRNA (guanine(46)-N(7))-methyltransferase (EC 2.1.1.33). Genes: trmB (P255_00850, V2VY60)
  guanosine(46) in tRNA + S-adenosyl-L-methionine = N(7)-methylguanosine(46) in tRNA + S-adenosyl-L-homocysteine [RHEA:42708]
